Lipooligosaccharide biosynthesis in Burkholderia seminalis

Class: Bacterial outer membrane biogenesis. Proteins placed by automatic annotation (unreviewed entries).

Other members. Genes: DT99_017430 (A0A8A8DAJ4)
